Dimethylallyl diphosphate biosynthesis in Aeromicrobium phoceense

Class: Isoprenoid biosynthesis. Proteins placed by automatic annotation (unreviewed entries).

Sub-pathway: dimethylallyl diphosphate from (2E)-4-hydroxy-3-methylbutenyl diphosphate
Step 1 of 1: 4-hydroxy-3-methylbut-2-enyl diphosphate reductase (EC 1.17.7.4). Genes: ispH (H1W00_07115, A0A838XMR7)
  isopentenyl diphosphate + 2 oxidized [2Fe-2S]-[ferredoxin] + H2O = (2E)-4-hydroxy-3-methylbut-2-enyl diphosphate + 2 reduced [2Fe-2S]-[ferredoxin] + 2 H(+) [RHEA:24488]
  dimethylallyl diphosphate + 2 oxidized [2Fe-2S]-[ferredoxin] + H2O = (2E)-4-hydroxy-3-methylbut-2-enyl diphosphate + 2 reduced [2Fe-2S]-[ferredoxin] + 2 H(+) [RHEA:24825]

Sub-pathway: dimethylallyl diphosphate from isopentenyl diphosphate
Step 1 of 1: isopentenyl-diphosphate Delta-isomerase (EC 5.3.3.2). Genes: idi (H1W00_03160, A0A838XA79)
  isopentenyl diphosphate = dimethylallyl diphosphate [RHEA:23284]
